2-deoxy-D-ribose 1-phosphate degradation in Arthrobacter cheniae

Class: Carbohydrate degradation. Proteins placed by automatic annotation (unreviewed entries).

Sub-pathway: D-glyceraldehyde 3-phosphate and acetaldehyde from 2-deoxy-alpha-D-ribose 1-phosphate
Step 2 of 2: deoxyribose-phosphate aldolase (EC 4.1.2.4). Genes: deoC (D6T63_06695, A0A3A5M7R1)
  2-deoxy-D-ribose 5-phosphate = D-glyceraldehyde 3-phosphate + acetaldehyde [RHEA:12821]
